Proteasome - Anopheles albimanus
KEGG pathway aali03050
Organism: Anopheles albimanus (Eukaryotes > Animals > Insects > Diptera)
Projected from a reference pathway through KEGG orthologs, so not all of it need apply to this organism.
Class: Genetic Information Processing > Folding, sorting and degradation

Genes
  Rpn3 (118460303): probable 26S proteasome non-ATPase regulatory subunit 3 [K03033]
  Rpn5 (118466515): 26S proteasome non-ATPase regulatory subunit 12-like [K03035]
  Rpn6 (118461605): 26S proteasome non-ATPase regulatory subunit 11-like [K03036]
  Rpn7 (118468314): 26S proteasome non-ATPase regulatory subunit 6-like [K03037]
  Rpn8 (118467447): 26S proteasome non-ATPase regulatory subunit 7-like [K03038]
  Rpn9 (118461654): 26S proteasome non-ATPase regulatory subunit 13-like [K03039]
  Rpn11 (118460119): 26S proteasome non-ATPase regulatory subunit 14 [K03030]
  Rpn12 (118461936): 26S proteasome non-ATPase regulatory subunit 8-like [K03031]
  Sem1 (118457481): 26S proteasome complex subunit SEM1-like [K10881]
  Rpn10 (118464685): 26S proteasome non-ATPase regulatory subunit 4-like [K03029]
  Rpn1 (118456648): 26S proteasome non-ATPase regulatory subunit 2-like [K03028]
  Rpn2 (118456562): 26S proteasome non-ATPase regulatory subunit 1-like [K03032]
  Rpn13 (118465852): proteasomal ubiquitin receptor ADRM1 homolog [K06691]
  Rpt1 (118464629): 26S proteasome regulatory subunit 7 [K03061]
  Rpt2 (118459869): 26S proteasome regulatory subunit 4 [K03062]
  Rpt6 (118464210): 26S proteasome regulatory subunit 8 [K03066]
  118461989: LOW QUALITY PROTEIN: 26S proteasome regulatory subunit 10B-like [K03064]
  Rpt5 (118464952): 26S proteasome regulatory subunit 6A-B [K03065]
  118467729: 26S proteasome regulatory subunit 6A-B-like [K03065]
  118459067: 26S proteasome regulatory subunit 6B [K03063]
  REG (118465637): proteasome activator complex subunit 3-like [K06698]
  118459930: LOW QUALITY PROTEIN: proteasome activator complex subunit 4B-like [K06699]
  118457092: proteasome subunit alpha type-6-like [K02730; EC 3.4.25.1]
  Prosalpha2 (118467062): proteasome subunit alpha type-2 [K02726; EC 3.4.25.1]
  Prosalpha3 (118467288): proteasome subunit alpha type-4-like [K02728; EC 3.4.25.1]
  Prosalpha4 (118461248): proteasome subunit alpha type-7-1-like [K02731; EC 3.4.25.1]
  Prosalpha5 (118461974): proteasome subunit alpha type-5-like [K02729; EC 3.4.25.1]
  Prosalpha6 (118469037): proteasome subunit alpha type-1-like [K02725; EC 3.4.25.1]
  Prosalpha7 (118459009): proteasome subunit alpha type-3-like [K02727; EC 3.4.25.1]
  Prosbeta1 (118458826): proteasome subunit beta type-6-like [K02738; EC 3.4.25.1]
  Prosbeta2 (118464220): proteasome subunit beta type-7-like [K02739; EC 3.4.25.1]
  Prosbeta3 (118461853): proteasome subunit beta type-3 [K02735; EC 3.4.25.1]
  Prosbeta4 (118459538): proteasome subunit beta type-2-like [K02734; EC 3.4.25.1]
  Prosbeta5 (118464758): proteasome subunit beta type-5-like [K02737; EC 3.4.25.1]
  Prosbeta6 (118466349): proteasome subunit beta type-1-like [K02732; EC 3.4.25.1]
  Prosbeta7 (118466851): proteasome subunit beta type-4-like [K02736; EC 3.4.25.1]
  PI31 (118464625): proteasome inhibitor PI31 subunit-like [K06700]
  Pomp (118461129): proteasome maturation protein-like [K11599]
